Urate degradation in Rhizobium grahamii CCGE 502

Class: Purine metabolism. Proteins placed by automatic annotation (unreviewed entries).

Sub-pathway: (S)-allantoin from urate
Step 3 of 3: 2-oxo-4-hydroxy-4-carboxy-5-ureidoimidazoline decarboxylase (EC 4.1.1.97). Genes: RGCCGE502_14004 (S3HGI8)
  5-hydroxy-2-oxo-4-ureido-2,5-dihydro-1H-imidazole-5-carboxylate + H(+) = (S)-allantoin + CO2 [RHEA:26301]
